Clusters of the STRING functional association network
Organism: Streptomyces griseus

Mixed, incl. TIR domain, and Ureohydrolase domain superfamily: rapA, orfA-AdBS4, GCA_001715295_05444, GCA_001715295_05477, acuC
Mixed, incl. Trypsin-like serine protease, and Zinc-dependent metalloprotease: GCA_001715295_00083, snpA_3, GCA_001715295_00763, GCA_001715295_00764, sprT, GCA_001715295_03562, GCA_001715295_03563
Mixed, incl. NAD synthase, and Multicopper oxidase: GCA_001715295_03785, GCA_001715295_03786, GCA_001715295_03787, GCA_001715295_03788, nadE, GCA_001715295_05319
Mixed, incl. TIR domain, and Parallel beta-helix repeats: GCA_001715295_05445, GCA_001715295_05446, GCA_001715295_05447, GCA_001715295_05448, GCA_001715295_05449
Mixed, incl. Protein of unknown function (DUF3105), and Domain of unknown function (DUF305): mlc_4, GCA_001715295_00772, GCA_001715295_00773, GCA_001715295_00774, GCA_001715295_00775, GCA_001715295_00776
Mixed, incl. Fatty acid desaturase, and SNF2 Helicase protein: GCA_001715295_01220, GCA_001715295_01221, GCA_001715295_01222, GCA_001715295_01223, GCA_001715295_01224
Mixed, incl. Cytosolic small ribosomal subunit, and Large ribosomal subunit rRNA binding: rplN, rpsQ, rplP, rpsC, rplV, rpsS, rpsJ
Mixed, incl. Protein kinase domain, and FAD dependent oxidoreductase: GCA_001715295_03159, GCA_001715295_05141, GCA_001715295_05142, GCA_001715295_05155, GCA_001715295_05156, GCA_001715295_05157, GCA_001715295_05187
Mostly uncharacterized, incl. Post-translational protein modification, and EF-hand domain: GCA_001715295_00204, GCA_001715295_00468, GCA_001715295_00472, GCA_001715295_01292, GCA_001715295_01312, GCA_001715295_01608, GCA_001715295_01637, GCA_001715295_01779, hprA_2, GCA_001715295_01781, GCA_001715295_03469, GCA_001715295_03921, GCA_001715295_03922, yceI_2, nat, GCA_001715295_04006, GCA_001715295_04225, GCA_001715295_05175, GCA_001715295_05176
Mostly uncharacterized, incl. EF-hand domain, and N-acetyltransferase: GCA_001715295_00204, GCA_001715295_00472, GCA_001715295_01292, GCA_001715295_01312, GCA_001715295_01608, GCA_001715295_01637, GCA_001715295_03469, GCA_001715295_03921, GCA_001715295_03922, yceI_2, nat, GCA_001715295_04006, GCA_001715295_04225
Mixed, incl. EF-hand domain, and Protein phosphatase 2C: GCA_001715295_00472, GCA_001715295_01292, GCA_001715295_01312, GCA_001715295_01637, GCA_001715295_03469, GCA_001715295_04225
Mixed, incl. Alditol metabolic process, and D-xylose metabolic process: GCA_001715295_00320, xylA, GCA_001715295_00437, GCA_001715295_00593, GCA_001715295_00594, GCA_001715295_00765, GCA_001715295_00766, GCA_001715295_00767, GCA_001715295_00768, GCA_001715295_00769, GCA_001715295_00770, GCA_001715295_00918, GCA_001715295_00919, GCA_001715295_00920, GCA_001715295_00921, GCA_001715295_00922, gpsA, GCA_001715295_01489, glpD_1, pdxH_1, sprI, ugpQ_4, GCA_001715295_02800, BF14_024135, xylB_3, GCA_001715295_03944, yheH_3, glpK_1, GCA_001715295_04175, gla, glpK_2, glpD_2, dhaK_2, dhaL_2, dhaM
Mixed, incl. glycerol-3-phosphate metabolic process, and Glycerone kinase activity: GCA_001715295_00437, GCA_001715295_00593, GCA_001715295_00594, GCA_001715295_00918, GCA_001715295_00919, GCA_001715295_00920, GCA_001715295_00921, GCA_001715295_00922, gpsA, GCA_001715295_01489, glpD_1, pdxH_1, sprI, ugpQ_4, GCA_001715295_02800, glpK_1, GCA_001715295_04175, gla, glpK_2, glpD_2, dhaK_2, dhaL_2, dhaM
Mixed, incl. glycerol-3-phosphate metabolic process, and Major intrinsic protein: GCA_001715295_00918, GCA_001715295_00919, GCA_001715295_00920, GCA_001715295_00921, GCA_001715295_00922, gpsA, GCA_001715295_01489, glpD_1, sprI, ugpQ_4, GCA_001715295_02800, glpK_1, GCA_001715295_04175, gla, glpK_2, glpD_2
glycerol-3-phosphate metabolic process, and Major intrinsic protein: gpsA, GCA_001715295_01489, glpD_1, sprI, ugpQ_4, GCA_001715295_02800, glpK_1, GCA_001715295_04175, gla, glpK_2, glpD_2
glycerol-3-phosphate metabolic process, and Major intrinsic protein: glpD_1, glpK_1, GCA_001715295_04175, gla, glpK_2, glpD_2
Mixed, incl. Malate dehydrogenase (quinone) activity, and Glycerol kinase activity: GCA_001715295_00918, GCA_001715295_00919, GCA_001715295_00920, GCA_001715295_00921, GCA_001715295_00922
Glycerone kinase activity, and Alditol catabolic process: GCA_001715295_00437, GCA_001715295_00593, GCA_001715295_00594, dhaK_2, dhaL_2, dhaM
Mixed, incl. D-xylose metabolic process, and Mtb iron assimilation by chelation: GCA_001715295_00320, xylA, GCA_001715295_00765, GCA_001715295_00766, GCA_001715295_00767, GCA_001715295_00768, GCA_001715295_00769, GCA_001715295_00770, BF14_024135, xylB_3, GCA_001715295_03944, yheH_3
D-xylose metabolic process, and Type 1 protein exporter: GCA_001715295_00320, xylA, GCA_001715295_00770, BF14_024135, xylB_3, GCA_001715295_03944, yheH_3
Magnesium chelatase activity, and Mtb iron assimilation by chelation: GCA_001715295_00765, GCA_001715295_00766, GCA_001715295_00767, GCA_001715295_00768, GCA_001715295_00769
Small ribosomal subunit: rpsM, infA, rpsE, rpsH, rpsD
Mixed, incl. AMP-binding enzyme C-terminal domain, and MbtH-like protein: GCA_001715295_00199, GCA_001715295_00200, GCA_001715295_00201, GCA_001715295_00202, oleD_1, GCA_001715295_00735, GCA_001715295_00736, GCA_001715295_00931, GCA_001715295_00936, GCA_001715295_00938, GCA_001715295_00939, GCA_001715295_00940, GCA_001715295_00941, GCA_001715295_00942, GCA_001715295_00943, GCA_001715295_00944, GCA_001715295_00945, GCA_001715295_00946, GCA_001715295_01113, GCA_001715295_01114, GCA_001715295_01128, GCA_001715295_01130, GCA_001715295_01131, GCA_001715295_01132, GCA_001715295_01133, GCA_001715295_01134, GCA_001715295_01140, GCA_001715295_01279, GCA_001715295_01280, GCA_001715295_01281, GCA_001715295_01330, GCA_001715295_01333, GCA_001715295_01334, GCA_001715295_01591, GCA_001715295_01597, GCA_001715295_01599, GCA_001715295_01600, GCA_001715295_01601, GCA_001715295_01602, GCA_001715295_01607, GCA_001715295_01611, GCA_001715295_01613, GCA_001715295_01614, GCA_001715295_01615, GCA_001715295_01616, GCA_001715295_01617, GCA_001715295_01625, mbtH_5, GCA_001715295_03123, GCA_001715295_03135, GCA_001715295_03136, GCA_001715295_03137, GCA_001715295_03138, GCA_001715295_03140, GCA_001715295_03141, GCA_001715295_05068, fadD_3, GCA_001715295_05177, GCA_001715295_05289
Mixed, incl. Condensation domain, and MbtH-like protein: GCA_001715295_00199, GCA_001715295_00200, GCA_001715295_00201, GCA_001715295_00202, oleD_1, GCA_001715295_00735, GCA_001715295_00736, GCA_001715295_00931, GCA_001715295_00936, GCA_001715295_00938, GCA_001715295_00939, GCA_001715295_00940, GCA_001715295_00941, GCA_001715295_00942, GCA_001715295_00943, GCA_001715295_00944, GCA_001715295_00945, GCA_001715295_00946, GCA_001715295_01113, GCA_001715295_01114, GCA_001715295_01128, GCA_001715295_01130, GCA_001715295_01131, GCA_001715295_01132, GCA_001715295_01133, GCA_001715295_01134, GCA_001715295_01140, GCA_001715295_01279, GCA_001715295_01280, GCA_001715295_01281, GCA_001715295_01330, GCA_001715295_01333, GCA_001715295_01334, GCA_001715295_01591, GCA_001715295_01597, GCA_001715295_01599, GCA_001715295_01600, GCA_001715295_01601, GCA_001715295_01602, GCA_001715295_01607, GCA_001715295_01611, GCA_001715295_01625, mbtH_5, GCA_001715295_03123, GCA_001715295_03135, GCA_001715295_03136, GCA_001715295_03137, GCA_001715295_03138, GCA_001715295_03140, GCA_001715295_03141, GCA_001715295_05068, GCA_001715295_05177, GCA_001715295_05289
Mixed, incl. Condensation domain, and MbtH-like protein: GCA_001715295_00200, GCA_001715295_00931, GCA_001715295_00936, GCA_001715295_00938, GCA_001715295_00939, GCA_001715295_00940, GCA_001715295_00941, GCA_001715295_00942, GCA_001715295_00943, GCA_001715295_00944, GCA_001715295_00945, GCA_001715295_00946, GCA_001715295_01113, GCA_001715295_01114, GCA_001715295_01128, GCA_001715295_01130, GCA_001715295_01131, GCA_001715295_01132, GCA_001715295_01133, GCA_001715295_01134, GCA_001715295_01140, GCA_001715295_01279, GCA_001715295_01280, GCA_001715295_01281, GCA_001715295_01330, GCA_001715295_01333, GCA_001715295_01334, GCA_001715295_01591, GCA_001715295_01597, GCA_001715295_01599, GCA_001715295_01600, GCA_001715295_01601, GCA_001715295_01602, GCA_001715295_01607, GCA_001715295_01611, GCA_001715295_01625, mbtH_5, GCA_001715295_03123, GCA_001715295_03135, GCA_001715295_03136, GCA_001715295_03137, GCA_001715295_03138, GCA_001715295_03140, GCA_001715295_03141, GCA_001715295_05289
Condensation domain, and MbtH-like protein: GCA_001715295_00200, GCA_001715295_00931, GCA_001715295_00936, GCA_001715295_00938, GCA_001715295_00939, GCA_001715295_00940, GCA_001715295_00944, GCA_001715295_00945, GCA_001715295_00946, GCA_001715295_01113, GCA_001715295_01114, GCA_001715295_01128, GCA_001715295_01130, GCA_001715295_01131, GCA_001715295_01132, GCA_001715295_01133, GCA_001715295_01134, GCA_001715295_01140, GCA_001715295_01279, GCA_001715295_01280, GCA_001715295_01281, GCA_001715295_01334, GCA_001715295_01591, GCA_001715295_01597, GCA_001715295_01599, GCA_001715295_01600, GCA_001715295_01601, GCA_001715295_01602, GCA_001715295_01607, GCA_001715295_01611, GCA_001715295_01625, mbtH_5, GCA_001715295_03123, GCA_001715295_03135, GCA_001715295_03136, GCA_001715295_03137, GCA_001715295_03138, GCA_001715295_03140, GCA_001715295_03141, GCA_001715295_05289
Condensation domain, and MbtH-like protein: GCA_001715295_00200, GCA_001715295_00931, GCA_001715295_00936, GCA_001715295_00939, GCA_001715295_00940, GCA_001715295_00944, GCA_001715295_00945, GCA_001715295_00946, GCA_001715295_01113, GCA_001715295_01114, GCA_001715295_01128, GCA_001715295_01130, GCA_001715295_01131, GCA_001715295_01132, GCA_001715295_01133, GCA_001715295_01134, GCA_001715295_01140, GCA_001715295_01279, GCA_001715295_01280, GCA_001715295_01281, GCA_001715295_01334, GCA_001715295_01591, GCA_001715295_01599, GCA_001715295_01600, GCA_001715295_01601, GCA_001715295_01602, GCA_001715295_01607, GCA_001715295_01625, mbtH_5, GCA_001715295_03123, GCA_001715295_03135, GCA_001715295_03136, GCA_001715295_03141, GCA_001715295_05289
Condensation domain, and MbtH-like protein: GCA_001715295_00200, GCA_001715295_00936, GCA_001715295_00939, GCA_001715295_00940, GCA_001715295_00944, GCA_001715295_00945, GCA_001715295_00946, GCA_001715295_01113, GCA_001715295_01114, GCA_001715295_01128, GCA_001715295_01130, GCA_001715295_01131, GCA_001715295_01132, GCA_001715295_01134, GCA_001715295_01140, GCA_001715295_01280, GCA_001715295_01281, GCA_001715295_01334, GCA_001715295_01591, GCA_001715295_01599, GCA_001715295_01600, GCA_001715295_01601, GCA_001715295_01602, GCA_001715295_01607, GCA_001715295_01625, mbtH_5, GCA_001715295_03135, GCA_001715295_03141, GCA_001715295_05289
Condensation domain, and Phosphopantetheine attachment site: GCA_001715295_00200, GCA_001715295_00936, GCA_001715295_00939, GCA_001715295_00940, GCA_001715295_00944, GCA_001715295_00946, GCA_001715295_01113, GCA_001715295_01128, GCA_001715295_01130, GCA_001715295_01131, GCA_001715295_01132, GCA_001715295_01134, GCA_001715295_01140, GCA_001715295_01280, GCA_001715295_01334, GCA_001715295_01591, GCA_001715295_01599, GCA_001715295_01600, GCA_001715295_01601, GCA_001715295_01602, GCA_001715295_01625, GCA_001715295_03135, GCA_001715295_03141
Condensation domain, and N-(5-amino-5-carboxypentanoyl)-L-cysteinyl-D-valine synthase activity: GCA_001715295_00936, GCA_001715295_00939, GCA_001715295_00940, GCA_001715295_00946, GCA_001715295_01113, GCA_001715295_01134, GCA_001715295_01140, GCA_001715295_01280, GCA_001715295_01334, GCA_001715295_01591, GCA_001715295_01599, GCA_001715295_01600, GCA_001715295_01602, GCA_001715295_01625, GCA_001715295_03135, GCA_001715295_03141
N-(5-amino-5-carboxypentanoyl)-L-cysteinyl-D-valine synthase activity, and Phosphopantetheine binding: GCA_001715295_00946, GCA_001715295_01113, GCA_001715295_01134, GCA_001715295_01334, GCA_001715295_01591, GCA_001715295_01600, GCA_001715295_01602, GCA_001715295_01625, GCA_001715295_03135, GCA_001715295_03141
Condensation domain: GCA_001715295_00946, GCA_001715295_01113, GCA_001715295_01334, GCA_001715295_01591, GCA_001715295_01602
Cytochrome P450, and Phosphopantetheine attachment site: GCA_001715295_01613, GCA_001715295_01614, GCA_001715295_01615, GCA_001715295_01616, GCA_001715295_01617
Mixed, incl. Formyl transferase, C-terminal, and L-lysine 6-monooxygenase/L-ornithine 5-monooxygenase: yheI_2, lgrD_4, GCA_001715295_05295, pvdA, arnA
Mixed, incl. Nitroreductase, and Beta-ketoacyl synthase: GCA_001715295_00484, GCA_001715295_00485, fabF_1, GCA_001715295_00487, GCA_001715295_05827
Ribosomal protein: rpsO, rpsB, rplS, rpsP, rpsI, rplM, rplQ, rplL, rplJ, rplA, rplK, rpmA, rplU
Mixed, incl. GMC oxidoreductase, and Ribonucleotide reductase, small chain: GCA_001715295_02905, GCA_001715295_02906, GCA_001715295_02907, GCA_001715295_02908, GCA_001715295_02909, GCA_001715295_02910
Mixed, incl. Fatty acid synthase activity, and Acyl carrier activity: fabH_1, GCA_001715295_01124, GCA_001715295_01612, GCA_001715295_01758, accA1_2, GCA_001715295_02903, GCA_001715295_03124, GCA_001715295_03125, GCA_001715295_03126, GCA_001715295_03127, GCA_001715295_03128, GCA_001715295_03129, GCA_001715295_03130, GCA_001715295_03131, GCA_001715295_03139, GCA_001715295_03143, GCA_001715295_03144, GCA_001715295_03145, GCA_001715295_03146, GCA_001715295_03147, fabF_5, GCA_001715295_03149, GCA_001715295_03150, GCA_001715295_03151, GCA_001715295_03152, GCA_001715295_03153, GCA_001715295_03154, GCA_001715295_03155, GCA_001715295_03156, yhhW_3, GCA_001715295_03902, fabD_2, fabH_4, acpP_1, fabF_4, accA
Mixed, incl. Fatty acid synthase activity, and Acyl carrier activity: fabH_1, GCA_001715295_01124, GCA_001715295_01612, GCA_001715295_01758, accA1_2, GCA_001715295_02903, GCA_001715295_03139, GCA_001715295_03143, GCA_001715295_03144, GCA_001715295_03145, GCA_001715295_03146, GCA_001715295_03147, fabF_5, GCA_001715295_03149, GCA_001715295_03150, GCA_001715295_03151, GCA_001715295_03152, GCA_001715295_03153, GCA_001715295_03154, GCA_001715295_03155, GCA_001715295_03156, yhhW_3, GCA_001715295_03902, fabD_2, fabH_4, acpP_1, fabF_4, accA
Cytosolic small ribosomal subunit, and Negative regulation of translation: rpsO, rpsB, rpsP, rpsI, rplM, rplQ
